Organism: Anabaenopsis circularis NIES-21. Proteins placed by automatic annotation (unreviewed entries).

Sub-pathway: biotin from 7,8-diaminononanoate
Step 1 of 2: dethiobiotin synthase (EC 6.3.3.3). Genes: bioD (NIES21_05780, A0A1Z4GBA3)
  (7R,8S)-7,8-diammoniononanoate + CO2 + ATP = (4R,5S)-dethiobiotin + ADP + phosphate + 3 H(+) [RHEA:15805]
  (7R,8S)-8-amino-7-(carboxyamino)nonanoate + ATP = (4R,5S)-dethiobiotin + ADP + phosphate + H(+) [RHEA:63684]
Step 2 of 2: biotin synthase (EC 2.8.1.6). Genes: bioB (NIES21_45360, A0A1Z4GMG1)
  (4R,5S)-dethiobiotin + (sulfur carrier)-SH + 2 reduced [2Fe-2S]-[ferredoxin] + 2 S-adenosyl-L-methionine = (sulfur carrier)-H + biotin + 2 5'-deoxyadenosine + 2 L-methionine + 2 oxidized [2Fe-2S]-[ferredoxin] [RHEA:22060]

Not placed at a step:
Member: 8-amino-7-oxononanoate synthase (EC 2.3.1.47). Genes: NIES21_45680 (A0A1Z4GMZ4)
  6-carboxyhexanoyl-[ACP] + L-alanine + H(+) = (8S)-8-amino-7-oxononanoate + holo-[ACP] + CO2 [RHEA:42288]
Member: 8-amino-7-oxononanoate carboxylating dehydrogenase (EC 2.6.1.121). Genes: bioU (NIES21_39090, A0A1Z4GL43)
  (8S)-8-amino-7-oxononanoate + L-lysyl-[protein] + NADH + H(+) = N(6)-[(2S,3R)-2-amino-8-carboxyoctan-3-yl]-L-lysyl-[protein] + NAD(+) + H2O [RHEA:63672]
  N(6)-[(2S,3R)-2-amino-8-carboxyoctan-3-yl]-L-lysyl-[protein] + CO2 + NADP(+) + H2O = (7R,8S)-8-amino-7-(carboxyamino)nonanoate + (S)-2-amino-6-oxohexanoyl-[protein] + NADPH + 3 H(+) [RHEA:63668]
  (8S)-8-amino-7-oxononanoate + L-lysyl-[protein] + NADPH + H(+) = N(6)-[(2S,3R)-2-amino-8-carboxyoctan-3-yl]-L-lysyl-[protein] + NADP(+) + H2O [RHEA:63664]
  (8S)-8-amino-7-oxononanoate + L-lysyl-[protein] + CO2 = (7R,8S)-8-amino-7-(carboxyamino)nonanoate + (S)-2-amino-6-oxohexanoyl-[protein] + 2 H(+) [RHEA:63660]
  N(6)-[(2S,3R)-2-amino-8-carboxyoctan-3-yl]-L-lysyl-[protein] + CO2 + NAD(+) + H2O = (7R,8S)-8-amino-7-(carboxyamino)nonanoate + (S)-2-amino-6-oxohexanoyl-[protein] + NADH + 3 H(+) [RHEA:63676]

Pathway: biotin biosynthesis (cofactor biosynthesis) in Anabaenopsis circularis NIES-21.
